NAD(+) biosynthesis in Porphyromonas gingivalis W83

Class: Cofactor biosynthesis. Proteins placed by automatic annotation (unreviewed entries).

Sub-pathway: NAD(+) from deamido-NAD(+) (L-Gln route)
Step 1 of 1: NAD(+) synthase (glutamine-hydrolyzing) (EC 6.3.5.1). Genes: nadE (PG_0531, Q7MWR3)
  deamido-NAD(+) + L-glutamine + ATP + H2O = L-glutamate + AMP + diphosphate + NAD(+) + H(+) [RHEA:24384]

Sub-pathway: iminoaspartate from L-aspartate (oxidase route)
Step 1 of 1: L-aspartate oxidase (EC 1.4.3.16). Genes: nadB (PG_1576, Q7MUF2)
  L-aspartate + O2 = iminosuccinate + H2O2 [RHEA:25876]

Sub-pathway: nicotinate D-ribonucleotide from nicotinate
Step 1 of 1: nicotinate phosphoribosyltransferase (EC 6.3.4.21). Genes: pncB (PG_0057, Q7MXV0)
  5-phospho-alpha-D-ribose 1-diphosphate + nicotinate + ATP + H2O = nicotinate beta-D-ribonucleotide + ADP + phosphate + diphosphate [RHEA:36163]

Sub-pathway: nicotinate D-ribonucleotide from quinolinate
Step 1 of 1: nicotinate-nucleotide diphosphorylase (carboxylating) (EC 2.4.2.19). Genes: nadC (PG_1577, Q7MUF1)
  nicotinate beta-D-ribonucleotide + CO2 + diphosphate = quinolinate + 5-phospho-alpha-D-ribose 1-diphosphate + 2 H(+) [RHEA:12733]

Not placed at a step:
Other members. Genes: nadA (PG_1578, Q7MUF0)
